Pathway: Glycosphingolipid biosynthesis - globo and isoglobo series - Mesocricetus auratus (golden hamster)
KEGG pathway maua00603
Organism: Mesocricetus auratus (golden hamster) (Eukaryotes > Animals > Mammals > Rodents)
The steps and any description are KEGG's general ones. This genome's genes are matched to them by orthology.
Class: Metabolism > Glycan biosynthesis and metabolism

Glycosphingolipid biosynthesis, globo-series, LacCer => Gb4Cer (module M00068, complete in this genome):
Step 1: Lactosylceramide => Globotriaosylceramide. UDP-D-galactose + Lactosylceramide <=> UDP + Globotriaosylceramide (R05960, EC 2.4.1.228). Catalysed by lactosylceramide 4-alpha-galactosyltransferase: A4galt (101822369).
Step 2: Globotriaosylceramide => Globoside. UDP-N-acetyl-D-galactosamine + Globotriaosylceramide <=> UDP + Globoside (R05962, EC 2.4.1.79). Catalysed by galactosylgalactosylglucosylceramide beta-D-acetylgalactosaminyltransferase: B3galnt1 (101842661).

Further reactions:
Lactosylceramide => iGb3-Cer. UDP-D-galactose + Lactosylceramide <=> UDP + iGb3-Cer (R11320, EC 2.4.1.87). Catalysed by alpha-1,3-galactosyltransferase 2: A3galt2 (101829635).
iGb3-Cer => iGb4-Cer. UDP-N-acetyl-D-galactosamine + iGb3-Cer <=> UDP + iGb4-Cer (R11321, EC 2.4.1.79). Catalysed by galactosylgalactosylglucosylceramide beta-D-acetylgalactosaminyltransferase: B3galnt1.
iGb4-Cer => (Gal)2 (GalNAc)2 (Glc)1 (Cer)1. UDP-N-acetyl-D-galactosamine + iGb4-Cer <=> UDP + G02977 (R11322, EC 2.4.1.88). Catalysed by globoside alpha-N-acetylgalactosaminyltransferase: Gbgt1 (101832682).
Globotriaosylceramide => Lactosylceramide. H2O + Globotriaosylceramide <=> D-Galactose + Lactosylceramide (R05961, EC 3.2.1.22). Catalysed by alpha-galactosidase: Gla (101843049).
Globoside => Globotriaosylceramide. H2O + Globoside <=> N-Acetyl-D-galactosamine + Globotriaosylceramide (R05963, EC 3.2.1.52). Catalysed by hexosaminidase: Hexa (101834712), Hexb (101842400).
Globoside => Galactosylgloboside. UDP-D-galactose + Globoside <=> UDP + Galactosylgloboside (R05964, EC 2.4.1.-). Catalysed by beta-1,3-galactosyltransferase 5: B3galt5 (121141851).
(Gal)4 (GalNAc)1 (Glc)1 (GlcNAc)1 (Cer)1 => (Gal)4 (GalNAc)1 (Glc)1 (GlcNAc)1 (LFuc)1 (Cer)1. GDP-L-fucose + G00103 <=> GDP + G00104 (R05904, EC 2.4.1.152). Catalysed by 4-galactosyl-N-acetylglucosaminide 3-alpha-L-fucosyltransferase: Fut9 (101829675).
Galactosylgloboside => Monosialylgalactosylgloboside. CMP-N-acetylneuraminate + Galactosylgloboside <=> CMP + Monosialylgalactosylgloboside (R05967, EC 2.4.3.2). Catalysed by beta-galactoside alpha-2,3-sialyltransferase (sialyltransferase 4A): St3gal1 (101828923); beta-galactoside alpha-2,3-sialyltransferase (sialyltransferase 4B): St3gal2 (101836361).
Monosialylgalactosylgloboside => V3(NeuAc)2-Gb5Cer. Monosialylgalactosylgloboside + CMP-N-acetylneuraminate <=> V3(NeuAc)2-Gb5Cer + CMP (R13175, EC 2.4.3.8). Catalysed by alpha-N-acetylneuraminate alpha-2,8-sialyltransferase (sialyltransferase 8A): St8sia1 (101833067).
Galactosylgloboside => Globo-H. GDP-L-fucose + Galactosylgloboside <=> GDP + Globo-H (R05968, EC 2.4.1.69). Catalysed by galactoside 2-L-fucosyltransferase 1/2: 101823506, Fut1 (101841663), Fut2 (121136185).
Globo-H => Globo-A. Globo-H + UDP-N-acetyl-D-galactosamine <=> Globo-A + UDP (R13171, EC 2.4.1.40). Catalysed by histo-blood group ABO system transferase: 101830897, 106022281, 110343791, 121136014, 121140321, 121140322.
Globo-H => Globo-B. Globo-H + UDP-D-galactose <=> Globo-B + UDP (R13172, EC 2.4.1.37). Catalysed by histo-blood group ABO system transferase: 101830897, 106022281, 110343791, 121136014, 121140321, 121140322.
Globoside => Forssman antigen. UDP-N-acetyl-D-galactosamine + Globoside <=> UDP + Forssman antigen (R05965, EC 2.4.1.88). Catalysed by globoside alpha-N-acetylgalactosaminyltransferase: Gbgt1.
Forssman antigen => Globoside. H2O + Forssman antigen <=> N-Acetyl-D-galactosamine + Globoside (R05966, EC 3.2.1.49). Catalysed by alpha-N-acetylgalactosaminidase: Naga (101840437).
Globoside => IV4-alpha-Gal-Gb4Cer. UDP-D-galactose + Globoside <=> UDP + IV4-alpha-Gal-Gb4Cer (R11376, EC 2.4.1.228). Catalysed by lactosylceramide 4-alpha-galactosyltransferase: A4galt.
IV4-alpha-Gal-Gb4Cer => NORint. UDP-N-acetyl-D-galactosamine + IV4-alpha-Gal-Gb4Cer <=> UDP + NORint (R11379, EC 2.4.1.79). Catalysed by galactosylgalactosylglucosylceramide beta-D-acetylgalactosaminyltransferase: B3galnt1.
NORint => NOR2 antigen. UDP-D-galactose + NORint <=> UDP + NOR2 antigen (R11377, EC 2.4.1.228). Catalysed by lactosylceramide 4-alpha-galactosyltransferase: A4galt.

Modules complete in this genome:
Glycosphingolipid biosynthesis, globo-series, LacCer => Gb4Cer (M00068)
